Organism: Paenibacillus sacheonensis. Proteins placed by automatic annotation (unreviewed entries).

Sub-pathway: XMP from xanthine
Step 1 of 1: xanthine phosphoribosyltransferase (EC 2.4.2.22). Genes: xpt (GT003_18735, A0A7X5C292)
  XMP + diphosphate = xanthine + 5-phospho-alpha-D-ribose 1-diphosphate [RHEA:10800]

Pathway: XMP biosynthesis via salvage pathway (purine metabolism) in Paenibacillus sacheonensis.
